Ribosome 30S subunit in Pleomorphomonas SM30

Genome GCA_003966995.1 (Alphaproteobacteria); 21 of 21 orthologous groups present.

- RpsA, Ribosomal protein S1 (COG0539): OHA_1_03343 (BBE73727.1, 565 aa)
- RpsB, Ribosomal protein S2 (COG0052): OHA_1_00119 (BBE70555.1, 260 aa)
- RpsC, Ribosomal protein S3 (COG0092): OHA_1_01276 (BBE71694.1, 260 aa)
- RpsD, Ribosomal protein S4 or related protein (COG0522): OHA_1_01128 (BBE71552.1, 205 aa)
- RpsE, Ribosomal protein S5 (COG0098): OHA_1_01265 (BBE71683.1, 193 aa)
- RpsF, Ribosomal protein S6 (COG0360): OHA_1_00724 (BBE71154.1, 147 aa)
- RpsG, Ribosomal protein S7 (COG0049): OHA_1_01286 (BBE71704.1, 156 aa)
- RpsH, Ribosomal protein S8 (COG0096): OHA_1_01268 (BBE71686.1, 131 aa)
- RpsI, Ribosomal protein S9 (COG0103): OHA_1_00729 (BBE71159.1, 158 aa)
- RpsJ, Ribosomal protein S10 (COG0051): OHA_1_01283 (BBE71701.1, 102 aa)
- RpsK, Ribosomal protein S11 (COG0100): OHA_1_01259 (BBE71677.1, 130 aa)
- RpsL, Ribosomal protein S12 (COG0048): OHA_1_01287 (BBE71705.1, 123 aa)
- RpsM, Ribosomal protein S13 (COG0099): OHA_1_01260 (BBE71678.1, 122 aa)
- RpsN, Ribosomal protein S14 (COG0199): OHA_1_01269 (BBE71687.1, 101 aa)
- RpsO, Ribosomal protein S15P/S13E (COG0184): OHA_1_03346 (BBE73730.1, 89 aa)
- RpsP, Ribosomal protein S16 (COG0228): OHA_1_03042 (BBE73431.1, 117 aa)
- RpsQ, Ribosomal protein S17 (COG0186): OHA_1_01273 (BBE71691.1, 80 aa)
- RpsR, Ribosomal protein S18 (COG0238): OHA_1_00723 (BBE71153.1, 82 aa)
- RpsS, Ribosomal protein S19 (COG0185): OHA_1_01278 (BBE71696.1, 92 aa)
- RpsT, Ribosomal protein S20 (COG0268): OHA_1_03269 (BBE73655.1, 88 aa)
- RpsU, Ribosomal protein S21 (COG0828): OHA_1_03653 (BBE74027.1, 76 aa), OHA_1_03682 (BBE74056.1, 96 aa)
